UDP-N-acetyl-alpha-D-glucosamine biosynthesis in Peptoniphilus harei ACS-146-V-Sch2b

Class: Nucleotide-sugar biosynthesis. Proteins placed by automatic annotation (unreviewed entries).

Sub-pathway: UDP-N-acetyl-alpha-D-glucosamine from N-acetyl-alpha-D-glucosamine 1-phosphate
Step 1 of 1: UDP-N-acetylglucosamine diphosphorylase (EC 2.7.7.23); glucosamine-1-phosphate N-acetyltransferase (EC 2.3.1.157). Genes: glmU (HMPREF9286_1461, E4KY52)
  N-acetyl-alpha-D-glucosamine 1-phosphate + UTP + H(+) = UDP-N-acetyl-alpha-D-glucosamine + diphosphate [RHEA:13509]
  alpha-D-glucosamine 1-phosphate + acetyl-CoA = N-acetyl-alpha-D-glucosamine 1-phosphate + CoA + H(+) [RHEA:13725]
